Pectin degradation in Cunninghamia lanceolata

Class: Glycan metabolism. Proteins placed by automatic annotation (unreviewed entries).

Sub-pathway: 2-dehydro-3-deoxy-D-gluconate from pectin
Step 1 of 5: pectinesterase (EC 3.1.1.11). Genes: PME2 (A0A6G9W1U8), PME12 (A0A6G9W1V8), PME22 (A0A6G9W1W7), PME32 (A0A6G9W1X8), PME6 (A0A6G9W203), PME16 (A0A6G9W213), PME26 (A0A6G9W224), PME36 (A0A6G9W230), PME8 (A0A6G9W2N8), PME18 (A0A6G9W2Q3), PME28 (A0A6G9W2R2), PME9 (A0A6G9W358), PME10 (A0A6G9W363), PME20 (A0A6G9W373), PME29 (A0A6G9W377), PME4 (A0A6G9W3G7), PME23 (A0A6G9W3H6), PME14 (A0A6G9W3H7), PME33 (A0A6G9W3I1), PME24 (A0A6G9W3I4), PME34 (A0A6G9W3J5), PME7 (A0A6G9W417), PME17 (A0A6G9W427), PME27 (A0A6G9W435), PME5 (A0A6G9W456), PME15 (A0A6G9W468), PME25 (A0A6G9W472), PME35 (A0A6G9W482), PME1 (A0A6G9W5C3), PME21 (A0A6G9W5E2), PME31 (A0A6G9W5F1)
  [(1->4)-alpha-D-galacturonosyl methyl ester](n) + n H2O = [(1->4)-alpha-D-galacturonosyl](n) + n methanol + n H(+) [RHEA:22380]

Not placed at a step:
Other members. Genes: PME19 (A0A6G9W368), PME30 (A0A6G9W381), PME3 (A0A6G9W3F8), PME13 (A0A6G9W3G6), PME11 (A0A6G9W5D2)
